# RNA polymerase - Neisseria dentiae
KEGG pathway ndn03020
Organism: Neisseria dentiae (Prokaryotes > Bacteria > Betaproteobacteria > Neisseria)
The steps and any description are KEGG's general ones. This genome's genes are matched to them by orthology.
Class: Genetic Information Processing > Transcription

Genes:
rpoB (H3L92_10725): DNA-directed RNA polymerase subunit beta [K03043; EC 2.7.7.6]
rpoC (H3L92_10720): DNA-directed RNA polymerase subunit beta' [K03046; EC 2.7.7.6]
rpoA (H3L92_12750): DNA-directed RNA polymerase subunit alpha [K03040; EC 2.7.7.6]
H3L92_04685: DNA-directed RNA polymerase subunit omega [K03060; EC 2.7.7.6]
